Pathway: EGFR tyrosine kinase inhibitor resistance - Aotus nancymaae (Ma's night monkey)
KEGG pathway anan01521
Organism: Aotus nancymaae (Ma's night monkey) (Eukaryotes > Animals > Mammals > Primates)
Genes are placed on KEGG's reference pathway by orthology. The organism may not use every step.
Class: Human Diseases > Drug resistance: antineoplastic

EGFR is a tyrosine kinase that participates in the regulation of cellular homeostasis. EGFR also serves as a stimulus for cancer growth. EGFR gene mutations and protein overexpression, both of which activate down- stream pathways, are associated with cancers, especially lung cancer. Several tyrosine kinase inhibitor (TKI) therapies against EGFR are currently administered and are initially effective in cancer patients who have EGFR mutations or aberrant activation of EGFR. However, the development of TKI resistance is common and results in the recurrence of tumors. Studies over the last decade have identified mechanisms that drive resistance to EGFR TKI treatment. Most outstanding mechanisms are: the secondary EGFR mutation (T790M), activation of alternative pathways (c-Met, HGF, AXL), aberrance of the downstream pathways (K-RAS mutations, loss of PTEN), impairment of the EGFR-TKIs-mediated apoptosis pathway (BCL2-like 11/BIM deletion polymorphism), histologic transformation, etc.

[Interactions and regulation (reference wiring, genes placed by orthology)]
* EGF activates EGFR/135271862 [EGFR], the complex of ERBB2 + EGFR/135271862 [EGFR] and the complex of EGFR/135271862 [EGFR] + ERBB3.
* The complex of ERBB2 + EGFR/135271862 [EGFR] activates JAK1/JAK2, SRC, GAB1, PLCG1/PLCG2 and SHC1 group (SHC1, SHC2, SHC3, SHC4).
* SRC activates STAT3 by phosphorylation.
* JAK1/JAK2 activates STAT3 by phosphorylation.
* STAT3 binds STAT3.
* GAB1 activates PIK3CB group (PIK3CB, PIK3CA, PIK3CD, PIK3R3, PIK3R2, PIK3R1).
* PIK3CB group activates Phosphatidylinositol-3,4,5-trisphosphate.
* Phosphatidylinositol-3,4,5-trisphosphate activates AKT3/AKT2/AKT1.
* AKT3/AKT2/AKT1 activates MTOR by phosphorylation.
* AKT3/AKT2/AKT1 inhibits BAD, GSK3B and FOXO3 by phosphorylation.
* FOXO3 induces expression of BCL2L11.
* MTOR activates RPS6KB1/RPS6KB2/105707993 [RPS6KB] by phosphorylation.
* MTOR inhibits EIF4EBP1 by phosphorylation.
* RPS6KB1/RPS6KB2/105707993 [RPS6KB] activates 105711793 [RP-S6e]/105723166 [RP-S6e].
* EIF4EBP1 inhibits EIF4E2 group (EIF4E2, EIF4E1B, EIF4E, 105732933 [EIF4E], 105733600 [EIF4E], 135274883 [EIF4E]).
* SHC1 group activates GRB2.
* GRB2 activates SOS1/SOS2.
* SOS1/SOS2 activates HRAS group (HRAS, KRAS, NRAS, 105730743 [NRAS]).
* HRAS group activates BRAF/RAF1/ARAF.
* BRAF/RAF1/ARAF activates MAP2K1/MAP2K2 by phosphorylation.
* MAP2K1/MAP2K2 activates MAPK3/MAPK1 by phosphorylation.
* MAPK3/MAPK1 inhibits BCL2L11 by phosphorylation.
* BCL2L11 activates BAX.
* BCL2L11 inhibits BCL2L1 and BCL2.
* BCL2L1 inhibits BAX.
* BCL2 inhibits BAX.
* PLCG1/PLCG2 activates Diacylglycerol.
* Diacylglycerol activates PRKCA/PRKCB/PRKCG.
* PRKCA/PRKCB/PRKCG indirectly activates BRAF/RAF1/ARAF.
* EGFR/135271862 [EGFR] activates JAK1/JAK2, SRC, GAB1, PLCG1/PLCG2 and SHC1 group.
* The complex of EGFR/135271862 [EGFR] + ERBB3 activates JAK1/JAK2, SRC, GAB1, PLCG1/PLCG2 and SHC1 group.
* TGFA activates EGFR/135271862 [EGFR], the complex of ERBB2 + EGFR/135271862 [EGFR] and the complex of EGFR/135271862 [EGFR] + ERBB3.
* Gefitinib (JP19/USAN/INN) inhibits EGFR/135271862 [EGFR] (this link is lost in the disease state).
* Erlotinib (INN) inhibits EGFR/135271862 [EGFR] (this link is lost in the disease state).
* NRG2 activates the complex of EGFR/135271862 [EGFR] + ERBB3 and the complex of ERBB3 + ERBB2.
* The complex of ERBB3 + ERBB2 activates JAK1/JAK2, SRC, GAB1, PLCG1/PLCG2 and SHC1 group.
* PTEN inhibits Phosphatidylinositol-3,4,5-trisphosphate (this link is lost in the disease state).
* HGF activates the complex of MET + ERBB3 and MET.
* MET activates ERBB3 by phosphorylation.
* MET activates JAK1/JAK2, SRC, GAB1, PLCG1/PLCG2 and SHC1 group.
* The complex of MET + ERBB3 activates JAK1/JAK2, SRC, GAB1, PLCG1/PLCG2 and SHC1 group.
* IGF1 activates IGF1R.
* IGF1R activates JAK1/JAK2, SRC, GAB1, PLCG1/PLCG2 and SHC1 group.
* VEGFA activates KDR.
* KDR activates JAK1/JAK2, SRC, GAB1, PLCG1/PLCG2 and SHC1 group.
* PDGFA group (PDGFA, PDGFB, PDGFC, PDGFD) activates PDGFRA/PDGFRB.
* PDGFRA/PDGFRB activates JAK1/JAK2, SRC, GAB1, PLCG1/PLCG2 and SHC1 group.
* NF1 inhibits HRAS group (this link is lost in the disease state).
* FGF2 activates FGFR2/FGFR3.
* FGFR2/FGFR3 activates JAK1/JAK2, SRC, GAB1, PLCG1/PLCG2 and SHC1 group.
* GAS6 activates AXL.
* AXL activates JAK1/JAK2, SRC, GAB1, PLCG1/PLCG2 and SHC1 group.
* IL6 activates IL6R.
* IL6R activates JAK1/JAK2, SRC, GAB1, PLCG1/PLCG2 and SHC1 group.

[Genes]
* PIK3CB (105716473): phosphatidylinositol 4,5-bisphosphate 3-kinase catalytic subunit beta isoform isoform X1 [K00922; EC 2.7.1.153]
* PIK3CA (105730820): phosphatidylinositol 4,5-bisphosphate 3-kinase catalytic subunit alpha isoform isoform X1 [K00922; EC 2.7.1.153]
* PIK3CD (105731758): phosphatidylinositol 4,5-bisphosphate 3-kinase catalytic subunit delta isoform isoform X1 [K00922; EC 2.7.1.153]
* PTEN (105727582): phosphatidylinositol-3,4,5-trisphosphate 3-phosphatase and dual-specificity protein phosphatase PTEN [K01110; EC 3.1.3.16, 3.1.3.48, 3.1.3.67]
* PLCG1 (105719128): 1-phosphatidylinositol 4,5-bisphosphate phosphodiesterase gamma-1 [K01116; EC 3.1.4.11]
* BAD (105724476): Bcl-2-antagonist of cell death [K02158]
* BAX (105724093): (RefSeq) apoptosis regulator BAX isoform X1 [K02159]
* BCL2 (105712961): apoptosis regulator Bcl-2 [K02161]
* PIK3R3 (105705018): phosphatidylinositol 3-kinase regulatory subunit gamma isoform X1 [K02649]
* PIK3R2 (105711016): phosphatidylinositol 3-kinase regulatory subunit beta isoform X1 [K02649]
* PIK3R1 (105723946): phosphatidylinositol 3-kinase regulatory subunit alpha isoform X1 [K02649]
* PRKCA (105718208): protein kinase C alpha type isoform X3 [K02677; EC 2.7.11.13]
* HRAS (105719851): (RefSeq) GTPase HRas [K02833]
* 105711793: small ribosomal subunit protein eS6-like [K02991]
* 105723166: small ribosomal subunit protein eS6-like [K02991]
* GSK3B (105725013): glycogen synthase kinase 3 beta [K03083; EC 2.7.11.26]
* SOS1 (105716110): son of sevenless [K03099]
* SOS2 (105719931): son of sevenless [K03099]
* EIF4E2 (105704751): translation initiation factor 4E [K03259]
* EIF4E1B (105726794): translation initiation factor 4E [K03259]
* EIF4E (105732631): translation initiation factor 4E [K03259]
* 105732933: translation initiation factor 4E [K03259]
* 105733600: translation initiation factor 4E [K03259]
* 135274883: translation initiation factor 4E [K03259]
* EGF (105706249): epidermal growth factor [K04357]
* PDGFA (135275177): platelet-derived growth factor subunit A [K04359]
* EGFR (105721853): epidermal growth factor receptor [K04361; EC 2.7.10.1]
* 135271862: epidermal growth factor receptor [K04361; EC 2.7.10.1]
* PDGFRA (105709286): platelet-derived growth factor receptor alpha [K04363; EC 2.7.10.1]
* GRB2 (105718128): (RefSeq) growth factor receptor-bound protein 2 [K04364]
* BRAF (105713739): B-Raf proto-oncogene serine/threonine-protein kinase [K04365; EC 2.7.11.1]
* RAF1 (105730825): RAF proto-oncogene serine/threonine-protein kinase [K04366; EC 2.7.11.1]
* MAP2K1 (105718717): mitogen-activated protein kinase kinase 1 [K04368; EC 2.7.12.2]
* MAP2K2 (105706136): mitogen-activated protein kinase kinase 2 [K04369; EC 2.7.12.2]
* MAPK3 (105725499): mitogen-activated protein kinase 1/3 [K04371; EC 2.7.11.24]
* MAPK1 (105726903): mitogen-activated protein kinase 1/3 [K04371; EC 2.7.11.24]
* JAK2 (105718739): Janus kinase 2 [K04447; EC 2.7.10.2]
* AKT3 (105711102): RAC serine/threonine-protein kinase [K04456; EC 2.7.11.1]
* AKT2 (105723415): RAC serine/threonine-protein kinase [K04456; EC 2.7.11.1]
* AKT1 (105730139): RAC serine/threonine-protein kinase [K04456; EC 2.7.11.1]
* BCL2L1 (105719260): (RefSeq) bcl-2-like protein 1 isoform X1 [K04570]
* 105707993: ribosomal protein S6 kinase beta [K04688; EC 2.7.11.1]
* RPS6KB1 (105712459): ribosomal protein S6 kinase beta [K04688; EC 2.7.11.1]
* RPS6KB2 (105717614): ribosomal protein S6 kinase beta [K04688; EC 2.7.11.1]
* STAT3 (105711264): signal transducer and activator of transcription 3 [K04692]
* IL6R (105733690): interleukin 6 receptor [K05055]
* ERBB2 (105717028): receptor tyrosine-protein kinase erbB-2 [K05083; EC 2.7.10.1]
* ERBB3 (105715933): receptor tyrosine-protein kinase erbB-3 [K05084; EC 2.7.10.1]
* IGF1R (105707635): insulin-like growth factor 1 receptor [K05087; EC 2.7.10.1]
* PDGFRB (105716781): platelet-derived growth factor receptor beta [K05089; EC 2.7.10.1]
* FGFR2 (105717989): fibroblast growth factor receptor 2 [K05093; EC 2.7.10.1]
* FGFR3 (105727156): fibroblast growth factor receptor 3 [K05094; EC 2.7.10.1]
* KDR (105709287): kinase insert domain protein receptor [K05098; EC 2.7.10.1]
* MET (105720430): proto-oncogene tyrosine-protein kinase Met [K05099; EC 2.7.10.1]
* AXL (105723387): AXL receptor tyrosine kinase [K05115; EC 2.7.10.1]
* IL6 (105713966): interleukin 6 [K05405]
* VEGFA (105714674): vascular endothelial growth factor A [K05448]
* PDGFC (105714539): platelet derived growth factor C/D [K05450]
* PDGFD (105719307): platelet derived growth factor C/D [K05450]
* NRG2 (105715564): neuregulin 2 [K05456]
* IGF1 (105728706): insulin-like growth factor I isoform X1 [K05459]
* HGF (105726653): hepatocyte growth factor [K05460]
* GAS6 (105729775): growth arrest-specific 6 [K05464]
* SRC (105719155): proto-oncogene tyrosine-protein kinase Src isoform X1 [K05704; EC 2.7.10.2]
* PLCG2 (105726497): 1-phosphatidylinositol 4,5-bisphosphate phosphodiesterase gamma-2 [K05859; EC 3.1.4.11]
* SHC1 (105733700): SHC-transforming protein 1 [K06279]
* MTOR (105731780): (RefSeq) serine/threonine-protein kinase mTOR [K07203; EC 2.7.11.1]
* EIF4EBP1 (105733522): eukaryotic translation initiation factor 4E binding protein 1 [K07205]
* KRAS (105720562): (RefSeq) GTPase KRas isoform X1 [K07827]
* NRAS (105727008): (RefSeq) GTPase NRas isoform X1 [K07828]
* 105730743: GTPase HRas-like [K07828]
* NF1 (105715164): neurofibromin 1 [K08052]
* TGFA (105733332): transforming growth factor, alpha [K08774]
* ARAF (105734540): A-Raf proto-oncogene serine/threonine-protein kinase [K08845; EC 2.7.11.1]
* FOXO3 (105707455): forkhead box protein O3 [K09408]
* GAB1 (105718330): GRB2-associated-binding protein 1 [K09593]
* JAK1 (105710272): Janus kinase 1 [K11217; EC 2.7.10.2]
* BCL2L11 (105727640): Bcl-2-like protein 11 [K16341]
* PDGFB (105721804): platelet-derived growth factor subunit B [K17386]
* SHC2 (105706187): SHC-transforming protein 2 [K17447]
* SHC3 (105724608): SHC-transforming protein 3 [K17448]
* SHC4 (105710105): SHC-transforming protein 4 [K17449]
* FGF2 (105731325): fibroblast growth factor 2 [K18497]
* PRKCB (105725611): protein kinase C beta type isoform X1 [K19662; EC 2.7.11.13]
* PRKCG (105732524): protein kinase C gamma type isoform X1 [K19663; EC 2.7.11.13]
